# Tryptophan metabolism - Phocoena phocoena (harbor porpoise)
KEGG pathway pphc00380
Organism: Phocoena phocoena (harbor porpoise) (Eukaryotes > Animals > Mammals > Artiodactyla)
Projected from a reference pathway through KEGG orthologs, so not all of it need apply to this organism.
Only part of this genome's gene assignments is listed here.
Class: Metabolism > Amino acid metabolism

[Tryptophan metabolism, tryptophan => kynurenine => 2-aminomuconate (module M00038, complete in this genome)]
(1) L-Tryptophan => L-Formylkynurenine. L-Tryptophan + Oxygen <=> L-Formylkynurenine (R00678, EC 1.13.11.11, 1.13.11.52). Catalysed by tryptophan 2,3-dioxygenase: TDO2 (136123622); indoleamine 2,3-dioxygenase: IDO1 (136141681), IDO2 (136141828).
(2) L-Formylkynurenine => L-Kynurenine. L-Formylkynurenine + H2O <=> Formate + L-Kynurenine (R01959, EC 3.5.1.9). Catalysed by arylformamidase: AFMID (136138428).
(3) L-Kynurenine => 3-Hydroxy-L-kynurenine. Reaction R01960.
(4) 3-Hydroxy-L-kynurenine => 3-Hydroxyanthranilate. 3-Hydroxy-L-kynurenine + H2O <=> 3-Hydroxyanthranilate + L-Alanine (R02668, EC 3.7.1.3). Catalysed by kynureninase: KYNU (136125683).
(5) 3-Hydroxyanthranilate => 2-Amino-3-carboxymuconate semialdehyde. 3-Hydroxyanthranilate + Oxygen <=> 2-Amino-3-carboxymuconate semialdehyde (R02665, EC 1.13.11.6). Catalysed by 3-hydroxyanthranilate 3,4-dioxygenase: HAAO (136133947).
(6) 2-Amino-3-carboxymuconate semialdehyde => 2-Aminomuconate semialdehyde. 2-Amino-3-carboxymuconate semialdehyde <=> 2-Aminomuconate semialdehyde + CO2 (R04323, EC 4.1.1.45). Catalysed by aminocarboxymuconate-semialdehyde decarboxylase: ACMSD (136125805).
(7) 2-Aminomuconate semialdehyde => 2-Aminomuconate. 2-Aminomuconate semialdehyde + NAD+ + H2O <=> 2-Aminomuconate + H+ + NADH (R03889, EC 1.2.1.32). Catalysed by aminomuconate-semialdehyde dehydrogenase: ALDH8A1 (136132032).

[Melatonin biosynthesis, animals, tryptophan => serotonin => melatonin (module M00037, partly present)]
(1) L-Tryptophan => 5-Hydroxy-L-tryptophan. Tetrahydrobiopterin + L-Tryptophan + Oxygen <=> 5-Hydroxy-L-tryptophan + Dihydrobiopterin + H2O (R01814, EC 1.14.16.4). Catalysed by tryptophan 5-monooxygenase: TPH1 (136126969), TPH2 (136130482).
(2) 5-Hydroxy-L-tryptophan => Serotonin. 5-Hydroxy-L-tryptophan <=> Serotonin + CO2 (R02701, EC 4.1.1.28). Catalysed by aromatic-L-amino-acid/L-tryptophan decarboxylase: DDC (136128519).
(3) Serotonin => N-Acetylserotonin. Acetyl-CoA + Serotonin <=> CoA + N-Acetylserotonin (R02911, EC 2.3.1.87). Catalysed by arylalkylamine N-acetyltransferase: AANAT (136138409).
(4) N-Acetylserotonin => Melatonin. Reaction R03130.

[Further reactions]
L-Tryptophan => Tryptamine. L-Tryptophan <=> Tryptamine + CO2 (R00685, EC 4.1.1.105, 4.1.1.28). Catalysed by aromatic-L-amino-acid/L-tryptophan decarboxylase: DDC.
3-Hydroxyanthranilate => Cinnavalininate. 2 3-Hydroxyanthranilate + 4 Oxygen <=> Cinnavalininate + 2 Superoxide + 2 Hydrogen peroxide + 2 H+ (R02670, EC 1.11.1.6). Catalysed by catalase: CAT (136127601).
Indole-3-acetaldehyde => Indole-3-acetate. Indole-3-acetaldehyde + NAD+ + H2O <=> Indole-3-acetate + NADH + H+ (R02678, EC 1.2.1.3). Catalysed by aldehyde dehydrogenase (NAD+): ALDH1B1 (136124283), ALDH2 (136132934), ALDH3A2 (136139248); aldehyde dehydrogenase family 9 member A1: ALDH9A1 (136126269); aldehyde dehydrogenase family 7 member A1: ALDH7A1 (136119971).
L-Tryptophan => Indolepyruvate. L-Tryptophan + H2O + Oxygen <=> Indolepyruvate + Ammonia + Hydrogen peroxide (R00677, EC 1.4.3.2). Catalysed by L-amino-acid oxidase: 136125615, IL4I1 (136140186).
L-Formylkynurenine => Formylanthranilate. L-Formylkynurenine + H2O <=> Formylanthranilate + L-Alanine (R03936, EC 3.7.1.3). Catalysed by kynureninase: KYNU.
Formylanthranilate => Anthranilate. Formylanthranilate + H2O <=> Formate + Anthranilate (R00988, EC 3.5.1.9). Catalysed by arylformamidase: AFMID.
L-Kynurenine => Anthranilate. L-Kynurenine + H2O <=> Anthranilate + L-Alanine (R00987, EC 3.7.1.3). Catalysed by kynureninase: KYNU.
L-Kynurenine => 4-(2-Aminophenyl)-2,4-dioxobutanoate. L-Kynurenine + 2-Oxoglutarate <=> 4-(2-Aminophenyl)-2,4-dioxobutanoate + L-Glutamate (R01956, EC 2.6.1.7). Catalysed by kynurenine---oxoglutarate transaminase / cysteine-S-conjugate beta-lyase / glutamine---phenylpyruvate transaminase: KYAT1 (136124932), KYAT3 (136127423).
3-Hydroxy-L-kynurenine => 4-(2-Amino-3-hydroxyphenyl)-2,4-dioxobutanoate. 3-Hydroxy-L-kynurenine + 2-Oxoglutarate <=> 4-(2-Amino-3-hydroxyphenyl)-2,4-dioxobutanoate + L-Glutamate (R04171, EC 2.6.1.7). Catalysed by kynurenine---oxoglutarate transaminase / cysteine-S-conjugate beta-lyase / glutamine---phenylpyruvate transaminase: KYAT1, KYAT3.
3-Hydroxykynurenamine => 4,8-Dihydroxyquinoline. 3-Hydroxykynurenamine + Oxygen <=> 4,8-Dihydroxyquinoline + Ammonia + Hydrogen peroxide (R04907, EC 1.4.3.4). Catalysed by monoamine oxidase: MAOA (136142595), MAOB (136142809).
2-Oxoadipate => Glutaryl-CoA. 2-Oxoadipate + CoA + NAD+ <=> Glutaryl-CoA + CO2 + NADH + H+ (R01933, EC 1.2.1.-). Catalysed by dihydrolipoyl dehydrogenase: DLD (136128044); 2-oxoglutarate dehydrogenase E2 component (dihydrolipoamide succinyltransferase): DLST (136142997); 2-oxoadipate dehydrogenase E1 component: DHTKD1 (136118765).
Glutaryl-CoA => Crotonoyl-CoA. Glutaryl-CoA + Electron-transferring flavoprotein <=> Crotonoyl-CoA + Reduced electron-transferring flavoprotein + CO2 (R02488, EC 1.3.8.6). Catalysed by glutaryl-CoA dehydrogenase: GCDH (136121377).
Crotonoyl-CoA => (S)-3-Hydroxybutanoyl-CoA. (S)-3-Hydroxybutanoyl-CoA <=> Crotonoyl-CoA + H2O (R03026, EC 4.2.1.17). Catalysed by enoyl-CoA hydratase: ECHS1 (136136145); enoyl-CoA hydratase / 3-hydroxyacyl-CoA dehydrogenase / 3,2-trans-enoyl-CoA isomerase: EHHADH (136122471); enoyl-CoA hydratase / long-chain 3-hydroxyacyl-CoA dehydrogenase: HADHA (136133786).
(S)-3-Hydroxybutanoyl-CoA => Acetoacetyl-CoA. (S)-3-Hydroxybutanoyl-CoA + NAD+ <=> Acetoacetyl-CoA + NADH + H+ (R01975, EC 1.1.1.35). Catalysed by 3-hydroxyacyl-CoA dehydrogenase: HADH (136123311); enoyl-CoA hydratase / 3-hydroxyacyl-CoA dehydrogenase / 3,2-trans-enoyl-CoA isomerase: EHHADH.
Acetoacetyl-CoA => Acetyl-CoA. 2 Acetyl-CoA <=> CoA + Acetoacetyl-CoA (R00238, EC 2.3.1.9). Catalysed by acetyl-CoA C-acetyltransferase: ACAT1 (136126715), ACAT2 (136131761).
5-Hydroxy-L-tryptophan => 5-Hydroxy-N-formylkynurenine. 5-Hydroxy-L-tryptophan + Oxygen <=> 5-Hydroxy-N-formylkynurenine (R02702, EC 1.13.11.52). Catalysed by indoleamine 2,3-dioxygenase: IDO1, IDO2.
5-Hydroxy-N-formylkynurenine => 5-Hydroxykynurenine. 5-Hydroxy-N-formylkynurenine + H2O <=> 5-Hydroxykynurenine + Formate (R04911, EC 3.5.1.9). Catalysed by arylformamidase: AFMID.
5-Hydroxykynurenine => 5-Hydroxykynurenamine. 5-Hydroxykynurenamine + CO2 <=> 5-Hydroxykynurenine (R04909, EC 4.1.1.28). Catalysed by aromatic-L-amino-acid/L-tryptophan decarboxylase: DDC.
5-Hydroxykynurenamine => 4,6-Dihydroxyquinoline. 5-Hydroxykynurenamine + H2O + Oxygen <=> 4,6-Dihydroxyquinoline + Ammonia + Hydrogen peroxide + H2O (R04908, EC 1.4.3.4). Catalysed by monoamine oxidase: MAOA, MAOB.
Serotonin => 5-Hydroxyindoleacetaldehyde. Serotonin + H2O + Oxygen <=> 5-Hydroxyindoleacetaldehyde + Ammonia + Hydrogen peroxide (R02908, EC 1.4.3.4). Catalysed by monoamine oxidase: MAOA, MAOB.
5-Hydroxyindoleacetaldehyde => 5-Hydroxyindoleacetate. 5-Hydroxyindoleacetaldehyde + NAD+ + H2O <=> 5-Hydroxyindoleacetate + H+ + NADH (R04903, EC 1.2.1.3). Catalysed by aldehyde dehydrogenase (NAD+): ALDH1B1, ALDH2, ALDH3A2; aldehyde dehydrogenase family 9 member A1: ALDH9A1; aldehyde dehydrogenase family 7 member A1: ALDH7A1.
5-Hydroxyindoleacetaldehyde => 5-Hydroxyindoleacetate. 5-Hydroxyindoleacetaldehyde + Oxygen + H2O <=> 5-Hydroxyindoleacetate + Hydrogen peroxide (R04904, EC 1.2.3.1). Catalysed by aldehyde oxidase: AOX1 (136125499).
Serotonin => Formyl-5-hydroxykynurenamine. Serotonin + Oxygen <=> Formyl-5-hydroxykynurenamine (R02909, EC 1.13.11.52). Catalysed by indoleamine 2,3-dioxygenase: IDO1, IDO2.
Serotonin => N-Methylserotonin. S-Adenosyl-L-methionine + Serotonin <=> S-Adenosyl-L-homocysteine + N-Methylserotonin (R02910, EC 2.1.1.49). Catalysed by methyltransferase: INMT (136128583).
Melatonin => Formyl-N-acetyl-5-methoxykynurenamine. Melatonin + Oxygen <=> Formyl-N-acetyl-5-methoxykynurenamine (R03628, EC 1.13.11.52). Catalysed by indoleamine 2,3-dioxygenase: IDO1, IDO2.
Melatonin => 6-Hydroxymelatonin. Melatonin + [Reduced NADPH---hemoprotein reductase] + Oxygen <=> 6-Hydroxymelatonin + [Oxidized NADPH---hemoprotein reductase] + H2O (R03629, EC 1.14.14.1). Catalysed by cytochrome P450 family 1 subfamily A1: CYP1A1 (136142281); cytochrome P450 family 1 subfamily A2: 136117874; cytochrome P450 family 1 subfamily B1: CYP1B1 (136133942).
Tryptamine => Indole-3-acetaldehyde. Tryptamine + H2O + Oxygen <=> Indole-3-acetaldehyde + Ammonia + Hydrogen peroxide (R02173, EC 1.4.3.22, 1.4.3.4). Catalysed by monoamine oxidase: MAOA, MAOB; diamine oxidase: AOC1 (136128076).
Tryptamine => N-Methyltryptamine. S-Adenosyl-L-methionine + Tryptamine <=> S-Adenosyl-L-homocysteine + N-Methyltryptamine (R02174, EC 2.1.1.49). Catalysed by methyltransferase: INMT.

[Modules complete in this genome]
Tryptophan metabolism, tryptophan => kynurenine => 2-aminomuconate (M00038)
NAD biosynthesis, tryptophan => quinolinate => NAD (M00912)
